Pathway: Mismatch repair - Aquabacterium olei
KEGG pathway aon03430
Organism: Aquabacterium olei (Prokaryotes > Bacteria > Betaproteobacteria > Aquabacterium)
Projected from a reference pathway through KEGG orthologs, so not all of it need apply to this organism.
Class: Genetic Information Processing > Replication and repair

DNA mismatch repair (MMR) is a highly conserved biological pathway that plays a key role in maintaining genomic stability. MMR corrects DNA mismatches generated during DNA replication, thereby preventing mutations from becoming permanent in dividing cells. MMR also suppresses homologous recombination and was recently shown to play a role in DNA damage signaling. Defects in MMR are associated with genome-wide instability, predisposition to certain types of cancer including HNPCC, resistance to certain chemotherapeutic agents, and abnormalities in meiosis and sterility in mammalian systems. The Escherichia coli MMR pathway has been extensively studied and is well characterized. In E. coli, the mismatch-activated MutS-MutL-ATP complex licenses MutH to incise the nearest unmethylated GATC sequence. UvrD and an exonuclease generate a gap. This gap is filled by pol III and DNA ligase. The GATC sites are then methylated by Dam. Several human MMR proteins have been identified based on their homology to E. coli MMR proteins. These include human homologs of MutS and MutL. Although E. coli MutS and MutL proteins are homodimers, human MutS and MutL homologs are heterodimers. The role of hemimethylated dGATC sites as a signal for strand discrimination is not conserved from E. coli to human. Human MMR is presumed to be nick-directed in vivo, and is thought to discriminate daughter and template strands using a strand-specific nick.

## Genes
* DEH84_09795: DNA mismatch repair protein MutS [K03555]
* DEH84_10620: DNA mismatch repair endonuclease MutL [K03572]
* DEH84_04140: hypothetical protein [K03657; EC 5.6.2.4]
* DEH84_12975: DNA helicase II [K03657; EC 5.6.2.4]
* DEH84_12360: exodeoxyribonuclease I [K01141; EC 3.1.11.1]
* xseA (DEH84_08925): exodeoxyribonuclease VII large subunit [K03601; EC 3.1.11.6]
* DEH84_03320: exodeoxyribonuclease VII small subunit [K03602; EC 3.1.11.6]
* recJ (DEH84_05745): single-stranded-DNA-specific exonuclease RecJ [K07462; EC 3.1.-.-]
* DEH84_02200: single-stranded DNA-binding protein [K03111]
* DEH84_13255: DNA polymerase III subunit alpha [K02337; EC 2.7.7.7]
* DEH84_00010: DNA polymerase III subunit beta [K02338; EC 2.7.7.7]
* DEH84_09720: DNA polymerase III subunit gamma/tau [K02343; EC 2.7.7.7]
* DEH84_16815: DNA polymerase III subunit delta [K02340; EC 2.7.7.7]
* holB (DEH84_09265): DNA polymerase III subunit delta' [K02341; EC 2.7.7.7]
* DEH84_00050: hypothetical protein [K02342; EC 2.7.7.7]
* DEH84_04525: DNA polymerase III subunit epsilon [K02342; EC 2.7.7.7]
* DEH84_11700: DNA polymerase III subunit chi [K02339; EC 2.7.7.7]
* ligA (DEH84_09590): DNA ligase [K01972; EC 6.5.1.2]
